Organism: Agrococcus pavilionensis RW1. Proteins placed by automatic annotation (unreviewed entries).

Member: UDP-glucose 4-epimerase (EC 5.1.3.2). Genes: L332_11835 (U1MT49)
  UDP-alpha-D-glucose = UDP-alpha-D-galactose [RHEA:22168]

Pathway: galactose metabolism (carbohydrate metabolism) in Agrococcus pavilionensis RW1.
